Gut microbiome atlas model msp_1842: Phenylalanine metabolism
Organism: unclassified Bacteroides (metagenomic species pangenome msp_1842)
5 reactions.
The model file names no subsystems; reactions are grouped by the subsystem or pathway that their identifiers have in BiGG, VMH, KEGG or MetaCyc, so a group may be only a fragment of its pathway.

- 2-Oxoglutarate + L-Phenylalanine <=> L-Glutamate + Phenylpyruvate in the cytosol. L-Phenylalanine:2-oxoglutarate aminotransferase (EC 2.6.1.1, 2.6.1.1, 2.6.1.9, 2.6.1.5, 2.6.1.57, 2.6.1.58, 2.6.1.9), no gene assigned.
- CoA + 3-Oxoadipyl-CoA => Acetyl-CoA + Succinyl-CoA in the cytosol. Succinyl-CoA:acetyl-CoA C-acyltransferase (EC 2.3.1.16, 2.3.1.174), no gene assigned.
- H2O + Hippurate <=> Glycine + Benzoate in the cytosol. N-Benzoylglycine amidohydrolase (EC 3.5.1.32), no gene assigned.
- S-Adenosyl-L-methionine + Caffeoyl-CoA => S-Adenosyl-homocysteine + H+ + Feruloyl-CoA in the cytosol. S-Adenosyl-L-methionine:caffeoyl-CoA 3-O-methyltransferase (EC 2.1.1.104), no gene assigned.
- ATP + CoA + PACT => PPi + AMP + Phenylacetyl-CoA in the cytosol. Phenylacetate:CoA ligase (EC 6.2.1.30), no gene assigned.